Medtr2g014300 targets
Medicago truncatula, PlantRegMap

Method: promoter scan with the factor's binding motif, no further support

Genes with the motif in their promoter (1354):
Medtr0008s0160, Medtr0008s0430, Medtr0009s0380, Medtr0009s0490, Medtr0010s0220, Medtr0010s0360, Medtr0011s0330, Medtr0012s0240, Medtr0013s0100, Medtr0014s0250, Medtr0014s0350, Medtr0016s0050, Medtr0019s0150, Medtr0021s0160, Medtr0027s0250, Medtr0032s0030, Medtr0032s0050, Medtr0035s0050, Medtr0036s0040, Medtr0036s0140, Medtr0042s0070, Medtr0042s0120, Medtr0048s0140, Medtr0052s0090, Medtr0052s0150,
Medtr0052s0190, Medtr0053s0020, Medtr0055s0010, Medtr0055s0030, Medtr0055s0100, Medtr0055s0140, Medtr0057s0080, Medtr0086s0070, Medtr0088s0040, Medtr0095s0110, Medtr0116s0080, Medtr0122s0040, Medtr0134s0030, Medtr0140s0050, Medtr0217s0070, Medtr0230s0030, Medtr0242s0010, Medtr0242s0040, Medtr0242s0060, Medtr0271s0060, Medtr0287s0050, Medtr0291s0060, Medtr0308s0020, Medtr0333s0010, Medtr0346s0040,
Medtr0353s0010, Medtr0353s0020, Medtr0368s0010, Medtr0372s0010, Medtr0381s0030, Medtr0393s0040, Medtr0397s0030, Medtr0404s0010, Medtr0442s0010, Medtr0445s0040, Medtr0448s0020, Medtr0449s0040, Medtr0473s0030, Medtr0499s0020, Medtr0526s0020, Medtr0558s0010, Medtr0558s0020, Medtr0578s0020, Medtr0616s0030, Medtr0620s0010, Medtr0638s0010, Medtr0644s0020, Medtr0644s0030, Medtr0649s0020, Medtr0663s0010,
Medtr0663s0030, Medtr0666s0020, Medtr0675s0010, Medtr0677s0030, Medtr0681s0010, Medtr0681s0020, Medtr0709s0010, Medtr0715s0040, Medtr0723s0010, Medtr0733s0010, Medtr0745s0010, Medtr0775s0010, Medtr0785s0010, Medtr0791s0020, Medtr0803s0010, Medtr0806s0010, Medtr0812s0020, Medtr0829s0010, Medtr0837s0020, Medtr0840s0010, Medtr0843s0010, Medtr0878s0020, Medtr0893s0020, Medtr0895s0020, Medtr0921s0010,
Medtr0953s0010, Medtr0960s0010, Medtr0960s0020, Medtr0963s0020, Medtr0968s0020, Medtr0969s0030, Medtr0976s0010, Medtr0988s0010, Medtr0992s0010, Medtr0994s0010, Medtr1005s0010, Medtr1006s0020, Medtr1009s0010, Medtr1012s0010, Medtr1016s0010, Medtr1035s0010, Medtr1055s0010, Medtr1062s0010, Medtr1077s0010, Medtr1077s0020, Medtr1082s0020, Medtr1094s0010, Medtr1123s0010, Medtr1144s0010, Medtr1168s0010,
Medtr1169s0010, Medtr1189s0020, Medtr1196s0010, Medtr1198s0010, Medtr1209s0010, Medtr1210s0010, Medtr1218s0010, Medtr1222s0010, Medtr1224s0010, Medtr1231s0010, Medtr1232s0010, Medtr1237s0010, Medtr1253s0010, Medtr1277s0010, Medtr1279s0010, Medtr1286s0010, Medtr1307s0010, Medtr1309s0010, Medtr1313s0010, Medtr1313s0020, Medtr1314s0010, Medtr1324s0010, Medtr1329s0010, Medtr1384s0010, Medtr1386s0010,
Medtr1394s0010, Medtr1441s0010, Medtr1483s0010, Medtr1490s0010, Medtr1501s0010, Medtr1516s0010, Medtr1523s0010, Medtr1529s0010, Medtr1534s0010, Medtr1535s0010, Medtr1535s0020, Medtr1545s0020, Medtr1548s0010, Medtr1553s0010, Medtr1563s0010, Medtr1567s0010, Medtr1568s0020, Medtr1569s0010, Medtr1576s0010, Medtr1579s0020, Medtr1586s0010, Medtr1591s0010, Medtr1592s0010, Medtr1611s0010, Medtr1614s0010,
Medtr1621s0020, Medtr1641s0010, Medtr1675s0010, Medtr1676s0010, Medtr1690s0010, Medtr1693s0010, Medtr1706s0010, Medtr1718s0010, Medtr1727s0010, Medtr1728s0010, Medtr1735s0010, Medtr1740s0010, Medtr1741s0010, Medtr1742s0010, Medtr1748s0010, Medtr1751s0010, Medtr1757s0010, Medtr1758s0010, Medtr1761s0010, Medtr1778s0010, Medtr1779s0020, Medtr1781s0010, Medtr1811s0010, Medtr1823s0010, Medtr1831s0010,
Medtr1857s0010, Medtr1865s0010, Medtr1866s0010, Medtr1874s0010, Medtr1882s0010, Medtr1887s0010, Medtr1928s0010, Medtr1946s0010, Medtr1966s0020, Medtr1976s0010, Medtr1988s0010, Medtr1g006630, Medtr1g007390, Medtr1g009960, Medtr1g009970, Medtr1g009980, Medtr1g010110, Medtr1g010250, Medtr1g015673, Medtr1g015740, Medtr1g016830, Medtr1g016990, Medtr1g017870, Medtr1g018280, Medtr1g019370,
Medtr1g020050, Medtr1g023150, Medtr1g023730, Medtr1g024165, Medtr1g025235, Medtr1g028690, Medtr1g029440, Medtr1g029510, Medtr1g030265, Medtr1g030720, Medtr1g030870, Medtr1g031105, Medtr1g031110, Medtr1g031530, Medtr1g031720, Medtr1g032040, Medtr1g034330, Medtr1g034560, Medtr1g036730, Medtr1g037100, Medtr1g037630, Medtr1g037680, Medtr1g037700, Medtr1g038670, Medtr1g038885,
Medtr1g038920, Medtr1g039380, Medtr1g041555, Medtr1g042350, Medtr1g043590, Medtr1g043610, Medtr1g044500, Medtr1g044670, Medtr1g046130, Medtr1g047180, Medtr1g048320, Medtr1g050388, Medtr1g050488, Medtr1g050505, Medtr1g050915, Medtr1g051235, Medtr1g051645, Medtr1g052525, Medtr1g052925, Medtr1g053955, Medtr1g054555, Medtr1g054605, Medtr1g054725, Medtr1g055055, Medtr1g055085,
Medtr1g057590, Medtr1g057730, Medtr1g057810, Medtr1g058260, Medtr1g058760, Medtr1g059880, Medtr1g060730, Medtr1g060830, Medtr1g060840, Medtr1g061330, Medtr1g061550, Medtr1g062480, Medtr1g062580, Medtr1g062980, Medtr1g064150, Medtr1g064190, Medtr1g064200, Medtr1g066620, Medtr1g066990, Medtr1g067690, Medtr1g068935, Medtr1g068965, Medtr1g069140, Medtr1g069405, Medtr1g069410,
Medtr1g069875, Medtr1g070210, Medtr1g070315, Medtr1g070515, Medtr1g070970, Medtr1g071290, Medtr1g072290, Medtr1g072300, Medtr1g073420, Medtr1g075080, Medtr1g075460, Medtr1g075850, Medtr1g077960, Medtr1g078210, Medtr1g079250, Medtr1g079380, Medtr1g080390, Medtr1g080470, Medtr1g080640, Medtr1g080750, Medtr1g082360, Medtr1g082830, Medtr1g083145, Medtr1g083860, Medtr1g084750,
Medtr1g085350, Medtr1g086670, Medtr1g087330, Medtr1g088120, Medtr1g088740, Medtr1g089980, Medtr1g090817, Medtr1g091047, Medtr1g092520, Medtr1g092970, Medtr1g093780, Medtr1g095890, Medtr1g096990, Medtr1g097140, Medtr1g100240, Medtr1g100990, Medtr1g101420, Medtr1g103320, Medtr1g104630, Medtr1g105130, Medtr1g105150, Medtr1g105160, Medtr1g105450, Medtr1g105605, Medtr1g105840,
Medtr1g106885, Medtr1g107265, Medtr1g107350, Medtr1g107510, Medtr1g108510, Medtr1g109360, Medtr1g109470, Medtr1g110360, Medtr1g111260, Medtr1g111270, Medtr1g111870, Medtr1g112610, Medtr1g114460, Medtr1g114530, Medtr1g114700, Medtr1g115240, Medtr1g115260, Medtr1g115295, Medtr1g115820, Medtr1g115930, Medtr1g116080, Medtr1g116140, Medtr1g418495, Medtr2000s0010, Medtr2023s0010,
Medtr2025s0010, Medtr2035s0010, Medtr2040s0010, Medtr2048s0010, Medtr2051s0010, Medtr2057s0010, Medtr2091s0010, Medtr2095s0010, Medtr2129s0010, Medtr2149s0010, Medtr2152s0010, Medtr2157s0010, Medtr2166s0010, Medtr2g005840, Medtr2g006120, Medtr2g006360, Medtr2g006380, Medtr2g007010, Medtr2g007460, Medtr2g008310, Medtr2g009733, Medtr2g010050, Medtr2g010190, Medtr2g010920, Medtr2g013580,
Medtr2g014950, Medtr2g015545, Medtr2g015740, Medtr2g016460, Medtr2g016690, Medtr2g020690, Medtr2g021252, Medtr2g021560, Medtr2g021570, Medtr2g022000, Medtr2g022230, Medtr2g022400, Medtr2g022600, Medtr2g023030, Medtr2g023220, Medtr2g023580, Medtr2g023920, Medtr2g024090, Medtr2g025250, Medtr2g025790, Medtr2g026625, Medtr2g027670, Medtr2g027710, Medtr2g027720, Medtr2g027820,
Medtr2g029125, Medtr2g029250, Medtr2g030020, Medtr2g030410, Medtr2g036550, Medtr2g036600, Medtr2g037130, Medtr2g037720, Medtr2g037880, Medtr2g038645, Medtr2g039250, Medtr2g039683, Medtr2g039750, Medtr2g039903, Medtr2g040260, Medtr2g040770, Medtr2g043690, Medtr2g044250, Medtr2g045410, Medtr2g047892, Medtr2g049430, Medtr2g049740, Medtr2g049980, Medtr2g054450, Medtr2g055250,
Medtr2g055930, Medtr2g058650, Medtr2g058890, Medtr2g058970, Medtr2g059730, Medtr2g061240, Medtr2g063720, Medtr2g066325, Medtr2g066740, Medtr2g066810, Medtr2g066850, Medtr2g067080, Medtr2g067470, Medtr2g067520, Medtr2g070050, Medtr2g070590, Medtr2g075460, Medtr2g075630, Medtr2g075760, Medtr2g076260, Medtr2g078470, Medtr2g079110, Medtr2g079630, Medtr2g081160, Medtr2g081250,
Medtr2g081430, Medtr2g081560, Medtr2g082195, Medtr2g082595, Medtr2g083590, Medtr2g083670, Medtr2g084455, Medtr2g084925, Medtr2g086150, Medtr2g086660, Medtr2g088190, Medtr2g088955, Medtr2g090165, Medtr2g090810, Medtr2g090820, Medtr2g090840, Medtr2g090865, Medtr2g093330, Medtr2g094710, Medtr2g094960, Medtr2g098315, Medtr2g098450, Medtr2g099410, Medtr2g099550, Medtr2g100240,
Medtr2g101190, Medtr2g101650, Medtr2g102040, Medtr2g103150, Medtr2g103560, Medtr2g104460, Medtr2g105470, Medtr2g426020, Medtr2g435830, Medtr2g436660, Medtr2g437060, Medtr2g438020, Medtr2g438800, Medtr2g460950, Medtr2g461720, Medtr2g461940, Medtr3g005490, Medtr3g006170, Medtr3g006480, Medtr3g006520, Medtr3g007260, Medtr3g007270, Medtr3g007750, Medtr3g007790, Medtr3g009980,
Medtr3g010880, Medtr3g010920, Medtr3g011250, Medtr3g011275, Medtr3g011490, Medtr3g013570, Medtr3g013815, Medtr3g014180, Medtr3g014210, Medtr3g014750, Medtr3g014830, Medtr3g015130, Medtr3g017390, Medtr3g018920, Medtr3g019150, Medtr3g019420, Medtr3g022380, Medtr3g022785, Medtr3g023270, Medtr3g023410, Medtr3g025250, Medtr3g025420, Medtr3g025425, Medtr3g026085, Medtr3g026200,
Medtr3g027295, Medtr3g027990, Medtr3g028620, Medtr3g029900, Medtr3g029905, Medtr3g030440, Medtr3g031490, Medtr3g032560, Medtr3g033580, Medtr3g033840, Medtr3g034000, Medtr3g034070, Medtr3g034460, Medtr3g035270, Medtr3g036200, Medtr3g037400, Medtr3g040140, Medtr3g040600, Medtr3g040790, Medtr3g041540, Medtr3g044810, Medtr3g045760, Medtr3g048190, Medtr3g051410, Medtr3g052068,
Medtr3g052072, Medtr3g052930, Medtr3g052990, Medtr3g054960, Medtr3g055020, Medtr3g056500, Medtr3g058060, Medtr3g060830, Medtr3g061880, Medtr3g062000, Medtr3g062250, Medtr3g063130, Medtr3g065010, Medtr3g065340, Medtr3g065605, Medtr3g066050, Medtr3g067845, Medtr3g069753, Medtr3g069825, Medtr3g070120, Medtr3g071460, Medtr3g072363, Medtr3g072830, Medtr3g072850, Medtr3g073140,
Medtr3g074950, Medtr3g075310, Medtr3g075460, Medtr3g076710, Medtr3g078410, Medtr3g078430, Medtr3g078810, Medtr3g079530, Medtr3g082725, Medtr3g083550, Medtr3g083800, Medtr3g085030, Medtr3g085070, Medtr3g085890, Medtr3g087080, Medtr3g088380, Medtr3g089970, Medtr3g091190, Medtr3g092730, Medtr3g095630, Medtr3g095960, Medtr3g096340, Medtr3g097570, Medtr3g099160, Medtr3g099165,
Medtr3g099280, Medtr3g100110, Medtr3g101780, Medtr3g101900, Medtr3g102180, Medtr3g102510, Medtr3g103230, Medtr3g103270, Medtr3g104830, Medtr3g108820, Medtr3g109360, Medtr3g109720, Medtr3g110340, Medtr3g110560, Medtr3g110710, Medtr3g111105, Medtr3g113050, Medtr3g113170, Medtr3g113180, Medtr3g114040, Medtr3g114750, Medtr3g114840, Medtr3g116210, Medtr3g116990, Medtr3g117220,
Medtr3g117535, Medtr3g117810, Medtr3g434840, Medtr3g435050, Medtr3g435880, Medtr3g436150, Medtr3g437450, Medtr3g437840, Medtr3g448790, Medtr3g449600, Medtr3g449780, Medtr3g451410, Medtr3g451950, Medtr3g452410, Medtr3g456070, Medtr3g462500, Medtr3g463450, Medtr3g463590, Medtr3g464020, Medtr3g467210, Medtr3g479470, Medtr3g498775, Medtr4g007660, Medtr4g008640, Medtr4g008840,
Medtr4g010000, Medtr4g010580, Medtr4g010615, Medtr4g010750, Medtr4g010900, Medtr4g010910, Medtr4g011120, Medtr4g011300, Medtr4g011600, Medtr4g012410, Medtr4g012680, Medtr4g012757, Medtr4g013175, Medtr4g013185, Medtr4g014590, Medtr4g016855, Medtr4g017810, Medtr4g020770, Medtr4g020870, Medtr4g024830, Medtr4g026050, Medtr4g026060, Medtr4g028130, Medtr4g028330, Medtr4g030090,
Medtr4g030110, Medtr4g030810, Medtr4g031220, Medtr4g032400, Medtr4g032895, Medtr4g032925, Medtr4g032995, Medtr4g033025, Medtr4g033155, Medtr4g033320, Medtr4g033850, Medtr4g035550, Medtr4g035835, Medtr4g036785, Medtr4g037265, Medtr4g037420, Medtr4g039930, Medtr4g044687, Medtr4g045757, Medtr4g046703, Medtr4g046877, Medtr4g048000, Medtr4g049620, Medtr4g049650, Medtr4g050250,
Medtr4g051470, Medtr4g051615, Medtr4g052570, Medtr4g055500, Medtr4g056560, Medtr4g056980, Medtr4g057580, Medtr4g058025, Medtr4g061340, Medtr4g061700, Medtr4g061860, Medtr4g061900, Medtr4g062070, Medtr4g062130, Medtr4g062550, Medtr4g063285, Medtr4g063470, Medtr4g068370, Medtr4g068930, Medtr4g068950, Medtr4g068990, Medtr4g069290, Medtr4g070010, Medtr4g070200, Medtr4g070650,
Medtr4g071660, Medtr4g071670, Medtr4g072410, Medtr4g073510, Medtr4g073970, Medtr4g074470, Medtr4g074870, Medtr4g074890, Medtr4g075110, Medtr4g076050, Medtr4g076180, Medtr4g076640, Medtr4g077470, Medtr4g077590, Medtr4g077760, Medtr4g078505, Medtr4g080807, Medtr4g081540, Medtr4g081850, Medtr4g082140, Medtr4g082280, Medtr4g082300, Medtr4g083660, Medtr4g084520, Medtr4g085550,
Medtr4g086190, Medtr4g086540, Medtr4g087680, Medtr4g087935, Medtr4g088125, Medtr4g088170, Medtr4g088680, Medtr4g090465, Medtr4g091700, Medtr4g092570, Medtr4g093040, Medtr4g093740, Medtr4g094010, Medtr4g094512, Medtr4g094528, Medtr4g094562, Medtr4g094615, Medtr4g094682, Medtr4g094688, Medtr4g094690, Medtr4g094700, Medtr4g097730, Medtr4g098610, Medtr4g098990, Medtr4g099330,
Medtr4g101170, Medtr4g101870, Medtr4g102100, Medtr4g103580, Medtr4g106410, Medtr4g107090, Medtr4g107390, Medtr4g107920, Medtr4g108030, Medtr4g108710, Medtr4g108730, Medtr4g108820, Medtr4g109280, Medtr4g112810, Medtr4g114720, Medtr4g116273, Medtr4g116530, Medtr4g116890, Medtr4g117270, Medtr4g117460, Medtr4g117470, Medtr4g117610, Medtr4g117620, Medtr4g117750, Medtr4g118630,
Medtr4g119160, Medtr4g119510, Medtr4g120220, Medtr4g120840, Medtr4g121470, Medtr4g122580, Medtr4g122690, Medtr4g123593, Medtr4g124420, Medtr4g124600, Medtr4g125570, Medtr4g125960, Medtr4g126200, Medtr4g126310, Medtr4g127780, Medtr4g130650, Medtr4g130690, Medtr4g130770, Medtr4g130940, Medtr4g131000, Medtr4g131660, Medtr4g131800, Medtr4g132140, Medtr4g132310, Medtr4g132890,
Medtr4g132963, Medtr4g133540, Medtr4g133550, Medtr4g134430, Medtr4g134730, Medtr4g415340, Medtr4g435277, Medtr5g004910, Medtr5g005320, Medtr5g005645, Medtr5g006795, Medtr5g007570, Medtr5g009490, Medtr5g009790, Medtr5g009800, Medtr5g010090, Medtr5g010130, Medtr5g010630, Medtr5g010635, Medtr5g011200, Medtr5g011210, Medtr5g011940, Medtr5g012340, Medtr5g012380, Medtr5g012860,
Medtr5g012880, Medtr5g013810, Medtr5g015590, Medtr5g016300, Medtr5g017820, Medtr5g017970, Medtr5g019105, Medtr5g019420, Medtr5g019860, Medtr5g019930, Medtr5g020680, Medtr5g020840, Medtr5g021170, Medtr5g022130, Medtr5g022220, Medtr5g024060, Medtr5g024590, Medtr5g025310, Medtr5g025940, Medtr5g026700, Medtr5g027010, Medtr5g027050, Medtr5g028610, Medtr5g029690, Medtr5g030530,
Medtr5g031300, Medtr5g032050, Medtr5g032360, Medtr5g033140, Medtr5g034100, Medtr5g034670, Medtr5g035210, Medtr5g035500, Medtr5g035740, Medtr5g035830, Medtr5g036265, Medtr5g037070, Medtr5g037190, Medtr5g038110, Medtr5g038890, Medtr5g039490, Medtr5g039750, Medtr5g040110, Medtr5g040120, Medtr5g040980, Medtr5g042545, Medtr5g042750, Medtr5g043705, Medtr5g044580, Medtr5g045020,
Medtr5g045170, Medtr5g045270, Medtr5g045350, Medtr5g046930, Medtr5g048280, Medtr5g048560, Medtr5g048800, Medtr5g049650, Medtr5g052150, Medtr5g053480, Medtr5g053930, Medtr5g053935, Medtr5g055710, Medtr5g055880, Medtr5g057080, Medtr5g058370, Medtr5g059390, Medtr5g060460, Medtr5g062660, Medtr5g063100, Medtr5g063750, Medtr5g063995, Medtr5g064330, Medtr5g064760, Medtr5g065315,
Medtr5g066170, Medtr5g067630, Medtr5g068870, Medtr5g069030, Medtr5g069360, Medtr5g071340, Medtr5g071380, Medtr5g072040, Medtr5g072735, Medtr5g074290, Medtr5g077340, Medtr5g077960, Medtr5g078250, Medtr5g078400, Medtr5g079590, Medtr5g080545, Medtr5g081030, Medtr5g082520, Medtr5g082930, Medtr5g083050, Medtr5g083160, Medtr5g083370, Medtr5g083740, Medtr5g088530, Medtr5g088570,
Medtr5g089410, Medtr5g090360, Medtr5g091060, Medtr5g091135, Medtr5g091150, Medtr5g091160, Medtr5g091520, Medtr5g091890, Medtr5g092560, Medtr5g092750, Medtr5g093300, Medtr5g093550, Medtr5g093560, Medtr5g093750, Medtr5g094645, Medtr5g095810, Medtr5g095960, Medtr5g096050, Medtr5g096950, Medtr5g097610, Medtr5g097970, Medtr5g098280, Medtr5g098590, Medtr5g413315, Medtr6g003970,
Medtr6g003980, Medtr6g004370, Medtr6g005150, Medtr6g005260, Medtr6g005760, Medtr6g005820, Medtr6g006300, Medtr6g013230, Medtr6g013910, Medtr6g015173, Medtr6g016655, Medtr6g016765, Medtr6g016845, Medtr6g016915, Medtr6g017135, Medtr6g017200, Medtr6g018315, Medtr6g023470, Medtr6g024380, Medtr6g024400, Medtr6g026900, Medtr6g026910, Medtr6g027660, Medtr6g029470, Medtr6g033260,
Medtr6g033290, Medtr6g033440, Medtr6g033695, Medtr6g033705, Medtr6g033890, Medtr6g037390, Medtr6g041950, Medtr6g042090, Medtr6g042600, Medtr6g042720, Medtr6g043210, Medtr6g043270, Medtr6g043390, Medtr6g043810, Medtr6g045593, Medtr6g045720, Medtr6g051890, Medtr6g052000, Medtr6g052970, Medtr6g055980, Medtr6g060670, Medtr6g060673, Medtr6g060705, Medtr6g060845, Medtr6g060860,
Medtr6g061270, Medtr6g061740, Medtr6g069850, Medtr6g071330, Medtr6g072030, Medtr6g072080, Medtr6g075780, Medtr6g076200, Medtr6g078875, Medtr6g079340, Medtr6g080360, Medtr6g080440, Medtr6g082250, Medtr6g083160, Medtr6g083260, Medtr6g084190, Medtr6g084330, Medtr6g086110, Medtr6g086270, Medtr6g086640, Medtr6g086820, Medtr6g087800, Medtr6g088240, Medtr6g088260, Medtr6g088665,
Medtr6g090180, Medtr6g090585, Medtr6g091670, Medtr6g092010, Medtr6g093060, Medtr6g453210, Medtr6g453220, Medtr6g463930, Medtr6g464180, Medtr6g465470, Medtr6g466390, Medtr6g471360, Medtr6g488290, Medtr7g006220, Medtr7g006890, Medtr7g010180, Medtr7g010500, Medtr7g011910, Medtr7g012870, Medtr7g013070, Medtr7g013370, Medtr7g014410, Medtr7g015050, Medtr7g015060, Medtr7g015190,
Medtr7g015400, Medtr7g015740, Medtr7g017300, Medtr7g018980, Medtr7g020810, Medtr7g021060, Medtr7g022220, Medtr7g022760, Medtr7g023120, Medtr7g023870, Medtr7g024290, Medtr7g024930, Medtr7g025610, Medtr7g026780, Medtr7g028855, Medtr7g029640, Medtr7g033100, Medtr7g033530, Medtr7g034095, Medtr7g034260, Medtr7g034310, Medtr7g034315, Medtr7g035295, Medtr7g037670, Medtr7g037750,
Medtr7g045010, Medtr7g045307, Medtr7g050450, Medtr7g051090, Medtr7g052100, Medtr7g052170, Medtr7g052330, Medtr7g052340, Medtr7g053200, Medtr7g053440, Medtr7g055613, Medtr7g055700, Medtr7g055890, Medtr7g056257, Medtr7g056383, Medtr7g056530, Medtr7g056797, Medtr7g056830, Medtr7g058500, Medtr7g059155, Medtr7g060270, Medtr7g060630, Medtr7g061360, Medtr7g063570, Medtr7g066140,
Medtr7g066790, Medtr7g066990, Medtr7g069700, Medtr7g071820, Medtr7g072770, Medtr7g074520, Medtr7g075170, Medtr7g076703, Medtr7g076940, Medtr7g078040, Medtr7g078993, Medtr7g080220, Medtr7g082570, Medtr7g083750, Medtr7g083920, Medtr7g084200, Medtr7g084230, Medtr7g084805, Medtr7g086830, Medtr7g088250, Medtr7g088300, Medtr7g088750, Medtr7g088850, Medtr7g090775, Medtr7g091380,
Medtr7g092500, Medtr7g092910, Medtr7g093015, Medtr7g093060, Medtr7g093630, Medtr7g093730, Medtr7g093860, Medtr7g094300, Medtr7g094580, Medtr7g095000, Medtr7g095740, Medtr7g098810, Medtr7g098870, Medtr7g099350, Medtr7g099550, Medtr7g100680, Medtr7g101170, Medtr7g101180, Medtr7g101910, Medtr7g105000, Medtr7g106100, Medtr7g106160, Medtr7g107440, Medtr7g107450, Medtr7g108540,
Medtr7g108735, Medtr7g108760, Medtr7g109810, Medtr7g110660, Medtr7g111520, Medtr7g112070, Medtr7g113755, Medtr7g115220, Medtr7g115250, Medtr7g115290, Medtr7g116680, Medtr7g116720, Medtr7g116725, Medtr7g117030, Medtr7g117095, Medtr7g117685, Medtr7g445520, Medtr7g445530, Medtr7g445600, Medtr7g445710, Medtr7g445870, Medtr7g446470, Medtr7g451250, Medtr7g451710, Medtr7g490300,
Medtr7g498320, Medtr8g005080, Medtr8g006430, Medtr8g007135, Medtr8g007305, Medtr8g007400, Medtr8g009495, Medtr8g009900, Medtr8g010430, Medtr8g011100, Medtr8g011110, Medtr8g011120, Medtr8g011140, Medtr8g011570, Medtr8g013620, Medtr8g014410, Medtr8g014460, Medtr8g015100, Medtr8g015230, Medtr8g018830, Medtr8g019115, Medtr8g020443, Medtr8g020640, Medtr8g022600, Medtr8g023270,
Medtr8g023540, Medtr8g027465, Medtr8g027545, Medtr8g030840, Medtr8g031030, Medtr8g032540, Medtr8g035490, Medtr8g037000, Medtr8g037965, Medtr8g038870, Medtr8g039470, Medtr8g040610, Medtr8g042355, Medtr8g045000, Medtr8g045150, Medtr8g045190, Medtr8g045280, Medtr8g054320, Medtr8g057090, Medtr8g057130, Medtr8g058400, Medtr8g058470, Medtr8g060830, Medtr8g064830, Medtr8g064910,
Medtr8g068060, Medtr8g069515, Medtr8g070940, Medtr8g071070, Medtr8g071160, Medtr8g071270, Medtr8g071820, Medtr8g072810, Medtr8g073545, Medtr8g073710, Medtr8g073720, Medtr8g073880, Medtr8g074880, Medtr8g075600, Medtr8g075640, Medtr8g075950, Medtr8g076510, Medtr8g076660, Medtr8g076920, Medtr8g077160, Medtr8g077430, Medtr8g077440, Medtr8g077500, Medtr8g077517, Medtr8g077610,
Medtr8g078740, Medtr8g078930, Medtr8g079030, Medtr8g080100, Medtr8g081060, Medtr8g083210, Medtr8g083240, Medtr8g085680, Medtr8g085910, Medtr8g085950, Medtr8g086810, Medtr8g089030, Medtr8g089320, Medtr8g090105, Medtr8g091480, Medtr8g091490, Medtr8g092080, Medtr8g092620, Medtr8g092630, Medtr8g093450, Medtr8g093860, Medtr8g094635, Medtr8g094820, Medtr8g096290, Medtr8g098755,
Medtr8g099065, Medtr8g099425, Medtr8g099510, Medtr8g099515, Medtr8g099865, Medtr8g103060, Medtr8g106140, Medtr8g106520, Medtr8g107310, Medtr8g409320, Medtr8g442260, Medtr8g442370, Medtr8g442530, Medtr8g442780, Medtr8g447390, Medtr8g464510, Medtr8g465970, Medtr8g466190, Medtr8g466300, Medtr8g466360, Medtr8g466930, Medtr8g468810, Medtr8g468820, Medtr8g468840, Medtr8g468960,
Medtr8g469090, Medtr8g469360, Medtr8g469960, Medtr8g487700
